# Bacillus siamensis SCSIO 05746

Carbohydrate-active enzymes of this genome, by CAZy family (locus or protein name [GenBank protein]).
Taxonomy ID: 659243
Lineage: cellular organisms; Bacteria; Bacillati; Bacillota; Bacilli; Caryophanales; Bacillaceae; Bacillus; Bacillus subtilis group; Bacillus amyloliquefaciens group
Glycoside Hydrolases (GH) in 37 proteins; GlycosylTransferases (GT) in 41 proteins; Polysaccharide Lyases (PL) in 3 proteins; Carbohydrate Esterases (CE) in 8 proteins; Auxiliary Activitys (AA) in 1 proteins; Carbohydrate-Binding Modules (CBM) in 16 proteins

GH1 (3): CWD84_00955 [AUJ75488.1]; CWD84_11320 [AUJ77358.1]; CWD84_15255 (LacG) [AUJ78094.1]
GH3 (1): CWD84_20910 [AUJ79083.1]
GH4 (2): CWD84_17900 [AUJ78546.1]; CWD84_01250 [AUJ75545.1]
GH5+CBM3 (1): CWD84_11935 [AUJ77469.1]
GH11 (1): CWD84_02200 [AUJ75720.1]
GH13 (2): CWD84_05190 [AUJ76258.1]; CWD84_20440 [AUJ78999.1]
GH13+CBM26 (1): CWD84_20345 [AUJ78981.1]
GH16 (1): CWD84_01070 [AUJ75510.1]
GH23 (3): CWD84_15950 [AUJ78215.1]; CWD84_11560 [AUJ77401.1]; CWD84_00250 [AUJ75366.1]
GH30 (2): CWD84_11325 [AUJ79361.1]; CWD84_11925 [AUJ77467.1]
GH32 (3): CWD84_01515 [AUJ75590.1]; CWD84_03170 [AUJ75901.1]; CWD84_00400 [AUJ75393.1]
GH43+CBM6 (1): CWD84_11920 [AUJ79365.1]
GH43+CBM91 (1): CWD84_12255 [AUJ77527.1]
GH51 (2): CWD84_06555 [AUJ76485.1]; CWD84_06660 [AUJ76504.1]
GH53 (1): CWD84_15285 [AUJ78100.1]
GH68 (1): CWD84_00405 [AUJ75394.1]
GH73 (4): CWD84_07490 [AUJ76656.1]; CWD84_12350 [AUJ77543.1]; CWD84_02605 [AUJ75793.1]; CWD84_05290 [AUJ76276.1]
GH113 (1): CWD84_17540 [AUJ78478.1]
GH126 (1): CWD84_19775 [AUJ78874.1]
GH171 (1): CWD84_20915 [AUJ79084.1]
GHnc (2): CWD84_12360 [AUJ77545.1]; CWD84_17885 [AUJ79416.1]
GT1 (3): CWD84_19000 [AUJ78741.1]; CWD84_15195 [AUJ78083.1]; CWD84_11405 [AUJ77373.1]
GT2 (15): CWD84_02580 [AUJ75788.1]; CWD84_03295 [AUJ75921.1]; CWD84_14885 [AUJ78024.1]; CWD84_17740 [AUJ78516.1]; CWD84_18265 [AUJ78613.1]; CWD84_01575 [AUJ75601.1]; CWD84_03320 [AUJ75926.1]; CWD84_18300 [AUJ78620.1]; CWD84_02705 [AUJ75813.1]; CWD84_11205 [AUJ77336.1]; CWD84_14755 [AUJ78000.1]; CWD84_19760 [AUJ78871.1]; CWD84_03310 [AUJ75924.1]; CWD84_01545 [AUJ79261.1]; CWD84_02625 [AUJ75797.1]
GT4 (7): CWD84_10655 (BshA) [AUJ77240.1]; CWD84_03300 [AUJ75922.1]; CWD84_00460 [AUJ75405.1]; CWD84_02685 [AUJ75809.1]; CWD84_00475 [AUJ75408.1]; CWD84_02710 [AUJ75814.1]; CWD84_03290 [AUJ75920.1]
GT8 (1): CWD84_01335 [AUJ75559.1]
GT26 (1): CWD84_02615 [AUJ75795.1]
GT28 (2): CWD84_10945 [AUJ77291.1]; CWD84_13695 (MurG) [AUJ77800.1]
GT51 (4): CWD84_01815 [AUJ75647.1]; CWD84_16570 [AUJ78325.1]; CWD84_10725 [AUJ77254.1]; CWD84_05070 [AUJ76237.1]
GT119 (4): CWD84_01480 [AUJ75583.1]; CWD84_13700 [AUJ77801.1]; CWD84_02245 (FtsW) [AUJ75728.1]; CWD84_13880 [AUJ77837.1]
GT122 (1): CWD84_03305 [AUJ75923.1]
GTnc (3): CWD84_18305 [AUJ78621.1]; CWD84_18295 [AUJ78619.1]; CWD84_01605 [AUJ75607.1]
PL1 (2): CWD84_00970 [AUJ75491.1]; CWD84_18200 [AUJ78602.1]
PL9 (1): CWD84_02860 [AUJ75843.1]
CE4 (5): CWD84_08940 [AUJ76911.1]; CWD84_12955 [AUJ77659.1]; CWD84_17985 (PdaA) [AUJ78562.1]; CWD84_16815 [AUJ78371.1]; CWD84_21030 (PdaB) [AUJ79093.1]
CE7 (1): CWD84_20280 [AUJ78968.1]
CE9 (1): CWD84_02960 (NagA) [AUJ75862.1]
CE14 (1): CWD84_10650 (Bshb1) [AUJ77239.1]
AA10 (1): CWD84_12165 [AUJ77510.1]
CBM50 (6): CWD84_14925 [AUJ78032.1]; CWD84_06890 [AUJ76546.1]; CWD84_10385 [AUJ77189.1]; CWD84_07030 [AUJ76573.1]; CWD84_14345 [AUJ79381.1]; CWD84_14990 [AUJ78044.1]
CBM50+CBM50 (2): CWD84_11530 [AUJ77395.1]; CWD84_16930 [AUJ78391.1]
CBM50+CBM50+CBM50+CBM50 (1): CWD84_11410 [AUJ77374.1]
CBM50+CBM50+CBM50+CBM50+CBM50 (1): CWD84_16955 [AUJ78396.1]
CBM50+CBM50+GH18 (2): CWD84_21865 [AUJ79230.1]; CWD84_14700 [AUJ77990.1]